L-methionine biosynthesis via de novo pathway in Microbacterium oleivorans

Class: Amino-acid biosynthesis. Proteins placed by automatic annotation (unreviewed entries).

Sub-pathway: L-homoserine from L-aspartate
Step 1 of 3: aspartate kinase (EC 2.7.2.4). Genes: lysC (BW34_02623, A0A031FLM1)
  L-aspartate + ATP = 4-phospho-L-aspartate + ADP [RHEA:23776]
Step 2 of 3: aspartate-semialdehyde dehydrogenase (EC 1.2.1.11). Genes: asd (BW34_02626, A0A031FNJ6)
  L-aspartate 4-semialdehyde + phosphate + NADP(+) = 4-phospho-L-aspartate + NADPH + H(+) [RHEA:24284]
Step 3 of 3: homoserine dehydrogenase (EC 1.1.1.3). Genes: BW34_02285 (A0A031FM61)
  L-homoserine + NAD(+) = L-aspartate 4-semialdehyde + NADH + H(+) [RHEA:15757]
  L-homoserine + NADP(+) = L-aspartate 4-semialdehyde + NADPH + H(+) [RHEA:15761]

Sub-pathway: O-acetyl-L-homoserine from L-homoserine
Step 1 of 1: homoserine O-acetyltransferase (EC 2.3.1.31). Genes: metX (BW34_02326, A0A031FMA8)
  L-homoserine + acetyl-CoA = O-acetyl-L-homoserine + CoA [RHEA:13701]

Not placed at a step:
Other members. Genes: metE (BW34_02806, A0A031FMC2)
